Organism: Acidithiobacillus ferrooxidans. Proteins placed by automatic annotation (unreviewed entries).

Member: 7-carboxy-7-deazaguanine synthase (EC 4.3.99.3). Genes: queE (A4H96_05955, A0A179BK59), queE (DN052_13075, A0A2W1K1Q0)
  6-carboxy-5,6,7,8-tetrahydropterin + H(+) = 7-carboxy-7-carbaguanine + NH4(+) [RHEA:27974]
Member: 7-cyano-7-deazaguanine synthase (EC 6.3.4.20). Genes: queC (A4H96_05950, A0A179BK65), queC (DN052_13070, A0A2W1KDK1)
  7-carboxy-7-carbaguanine + NH4(+) + 2 ATP = 7-cyano-7-carbaguanine + 2 AMP + 2 diphosphate + 2 H(+) [RHEA:27982]

Pathway: 7-cyano-7-deazaguanine biosynthesis (purine metabolism) in Acidithiobacillus ferrooxidans.
